Target: Olig1
Organism: Rattus norvegicus (translated from human by orthology)
Evidence: text mining, prediction, high-throughput screens or automatic expansion of pathway diagrams; not curated as such by hand
Identifier: Q9WUQ3
Protein name: Oligodendrocyte transcription factor 1

Text-mined or predicted regulation:
- Olig1 (Oligodendrocyte transcription factor 1) induces transcription of Olig1 [ExTRI; PMID 18628665]
- Transcription factors without a cited paper, each regulates transcription of Olig1: Egr1, Fos, Mitf, Tfap2c [PAZAR, DoRothEA confidence D]; Suz12 [ENCODE-proximal]